Organism: Luteipulveratus halotolerans. Proteins placed by automatic annotation (unreviewed entries).

Sub-pathway: 1,4-dihydroxy-2-naphthoate from chorismate
Step 2 of 7: 2-succinyl-5-enolpyruvyl-6-hydroxy-3-cyclohexene-1-carboxylic-acid synthase (EC 2.2.1.9). Genes: menD (VV01_02545, A0A0L6CF07)
  isochorismate + 2-oxoglutarate + H(+) = 5-enolpyruvoyl-6-hydroxy-2-succinyl-cyclohex-3-ene-1-carboxylate + CO2 [RHEA:25593]
Step 4 of 7: o-succinylbenzoate synthase (EC 4.2.1.113). Genes: menC (VV01_02370, A0A0L6CEY7)
  (1R,6R)-6-hydroxy-2-succinyl-cyclohexa-2,4-diene-1-carboxylate = 2-succinylbenzoate + H2O [RHEA:10196]
Step 6 of 7: 1,4-dihydroxy-2-naphthoyl-CoA synthase (EC 4.1.3.36). Genes: menB (VV01_02345, A0A0L6CEY3)
  2-succinylbenzoyl-CoA + H(+) = 1,4-dihydroxy-2-naphthoyl-CoA + H2O [RHEA:26562]

Pathway: 1,4-dihydroxy-2-naphthoate biosynthesis (quinol/quinone metabolism) in Luteipulveratus halotolerans.
